Organism: Herminiimonas arsenicoxydans. Proteins placed by automatic annotation (unreviewed entries).

Sub-pathway: L-serine from 3-phospho-D-glycerate
Step 3 of 3: phosphoserine phosphatase (EC 3.1.3.3). Genes: serB (HEAR1915, A4G6C8)
  O-phospho-L-serine + H2O = L-serine + phosphate [RHEA:21208]
  O-phospho-D-serine + H2O = D-serine + phosphate [RHEA:24873]

Pathway: L-serine biosynthesis (amino-acid biosynthesis) in Herminiimonas arsenicoxydans.
